Glycine and Serine Metabolism in Caballeronia concitans
Subsystem of EMBL GEMs Caballeronia concitans, a genome-scale metabolic model of Caballeronia concitans. It holds 9 reactions and 18 genes.
The model file names no subsystems; reactions are grouped by the subsystem or pathway that their identifiers have in BiGG, VMH, KEGG or MetaCyc, so a group may be only a fragment of its pathway.

reaction | equation | compartment | EC | gene rule | PMID
D-serine dehydrogenase | NADP+ + D-Serine ⇌ 2-Aminomalonate semialdehyde + H+ + NADPH | cytosol | - | WP_087128561.1 | -
L-serine dehydrogenase | NADP+ + L-Serine ⇌ 2-Aminomalonate semialdehyde + H+ + NADPH | cytosol | 1.1.1.276 | WP_040052445.1 or WP_087128561.1 | -
Phosphoglycerate dehydrogenase | 3-Phospho-D-glycerate + NAD+ → 3-Phosphohydroxypyruvate + H+ + NADH | cytosol | 1.1.1.95 | WP_040053217.1 or WP_040053346.1 or WP_040053575.1 or WP_040053624.1 | -
Phosphoserine transaminase | 3-Phosphohydroxypyruvate + L-Glutamate → 2-Oxoglutarate + O-Phospho-L-serine | cytosol | 2.6.1.52 | WP_040049828.1 or WP_087128265.1 | -
Phosphoserine phosphatase (L-serine) | H2O + O-Phospho-L-serine → Phosphate + L-Serine | cytosol | 3.1.3.3 | WP_040048402.1 or WP_040050540.1 | -
Glycine hydroxymethyltransferase, reversible | L-Serine + 5,6,7,8-Tetrahydrofolate ⇌ Glycine + H2O + 5,10-Methylenetetrahydrofolate | cytosol | 2.1.2.1 | WP_040049672.1 or WP_040053516.1 or WP_087128559.1 | -
Glycine C-acetyltransferase | Acetyl-CoA + Glycine ⇌ L-2-Amino-3-oxobutanoate + CoA | cytosol | 2.3.1.37 | WP_040050587.1 | -
L-serine deaminase | L-Serine → Ammonium + Pyruvate | cytosol | 4.3.1.19 | WP_040052100.1 or WP_040052855.1 or WP_040053009.1 | -
L-threonine dehydrogenase | NAD+ + L-Threonine → L-2-Amino-3-oxobutanoate + H+ + NADH | cytosol | 1.1.1.103 | WP_040050588.1 | -